L-lysine biosynthesis via AAA pathway in Talaromyces amestolkiae

Class: Amino-acid biosynthesis. Proteins placed by automatic annotation (unreviewed entries).

Sub-pathway: L-alpha-aminoadipate from 2-oxoglutarate
Step 1 of 5: homocitrate synthase (EC 2.3.3.14). Genes: BHQ10_001837 (A0A364KQJ7)
  acetyl-CoA + 2-oxoglutarate + H2O = (2R)-homocitrate + CoA + H(+) [RHEA:12929]
Step 3 of 5: homoaconitate hydratase (EC 4.2.1.36). Genes: BHQ10_008090 (A0A364L8D8)
  (2R,3S)-homoisocitrate = cis-homoaconitate + H2O [RHEA:15485]

Sub-pathway: L-lysine from L-alpha-aminoadipate (fungal route)
Step 1 of 3: L-2-aminoadipate reductase (EC 1.2.1.95); L-aminoadipate-semialdehyde dehydrogenase (EC 1.2.1.31). Genes: BHQ10_000759 (A0A364KMH8)
  (S)-2-amino-6-oxohexanoate + AMP + diphosphate + NADP(+) = L-2-aminoadipate + NADPH + ATP + H(+) [RHEA:46936]
  (S)-2-amino-6-oxohexanoate + NADP(+) + H2O = L-2-aminoadipate + NADPH + 2 H(+) [RHEA:12304]
  (S)-2-amino-6-oxohexanoate + NAD(+) + H2O = L-2-aminoadipate + NADH + 2 H(+) [RHEA:12308]
Step 3 of 3: saccharopine dehydrogenase (NAD(+), L-lysine-forming) (EC 1.5.1.7). Genes: BHQ10_000704 (A0A364KMC7)
  L-saccharopine + NAD(+) + H2O = L-lysine + 2-oxoglutarate + NADH + H(+) [RHEA:12440]
